Folate Metabolism in Paenibacillus massiliensis 2301065 DSM 16942
Subsystem of EMBL GEMs Paenibacillus massiliensis 2301065 DSM 16942, a genome-scale metabolic model of Paenibacillus massiliensis 2301065 DSM 16942. It holds 9 reactions and 8 genes.
The model file names no subsystems; reactions are grouped by the subsystem or pathway that their identifiers have in BiGG, VMH, KEGG or MetaCyc, so a group may be only a fragment of its pathway.

1. Alkaline phosphatase  Dihydroneopterin, EC 3.1.3.1
   2-Amino-4-hydroxy-6-(erythro-1,2,3-trihydroxypropyl)dihydropteridine triphosphate + 3 H2O → Dihydroneopterin + 2 H+ + 3 Phosphate  (cytosol)
   Genes: WP_018886484.1 or WP_026281121.1

2. Glycolaldehyde dehydrogenase, EC 1.2.1.21
   Glycolaldehyde + H2O + NAD+ → Glycolate + 2 H+ + NADH  (cytosol)

3. 2-amino-4-hydroxy-6-hydroxymethyldihydropteridine diphosphokinase
   ATP + 2 Amino 4 hydroxy 6 hydroxymethyl 7 8 dihydropteridine → AMP + H+ + 2 Amino 4 hydroxy 6 hydroxymethyl 7 8 dihydropteridine diphosphate  (cytosol)
   Genes: WP_025678977.1

4. Dihydropteroate synthase, EC 2.5.1.15
   4-Aminobenzoate + 2 Amino 4 hydroxy 6 hydroxymethyl 7 8 dihydropteridine diphosphate → Dihydropteroate + Diphosphate  (cytosol)
   Genes: WP_026281390.1

5. Formyltetrahydrofolate deformylase, EC 3.5.1.10
   10-Formyltetrahydrofolate + H2O → Formate + H+ + 5,6,7,8-Tetrahydrofolate  (cytosol)
   Genes: WP_018886598.1

6. Glycine Cleavage System, EC 2.1.2.10
   Glycine + NAD+ + 5,6,7,8-Tetrahydrofolate → CO2 + 5,10-Methylenetetrahydrofolate + NADH + Ammonium  (cytosol)
   Genes: WP_018884697.1

7. Methylenetetrahydrofolate dehydrogenase (NADP), EC 1.5.1.5
   5,10-Methylenetetrahydrofolate + NADP+ ⇌ 5,10-Methenyltetrahydrofolate + NADPH  (cytosol)
   Genes: WP_018886378.1

8. Methenyltetrahydrofolate cyclohydrolase, EC 3.5.4.9
   H2O + 5,10-Methenyltetrahydrofolate ⇌ 10-Formyltetrahydrofolate + H+  (cytosol)
   Genes: WP_018886378.1

9. 5 10 methylenetetrahydrofolatereductase  NADPH, EC 1.5.1.20
   2 H+ + 5,10-Methylenetetrahydrofolate + NADPH → 5-Methyltetrahydrofolate + NADP+  (cytosol)
   Genes: WP_018887545.1